Organism: Candidatus Nanopelagicus abundans. Proteins placed by automatic annotation (unreviewed entries).

Sub-pathway: protein N(6)-(lipoyl)lysine from octanoyl-[acyl-carrier-protein]
Step 1 of 2: lipoyl(octanoyl) transferase (EC 2.3.1.181). Genes: lipB (B1sIIB91_02430, A0A249L462)
  octanoyl-[ACP] + L-lysyl-[protein] = N(6)-octanoyl-L-lysyl-[protein] + holo-[ACP] + H(+) [RHEA:17665]
Step 2 of 2: lipoyl synthase (EC 2.8.1.8). Genes: lipA (B1sIIB91_02425, A0A249L4B0)
  [[Fe-S] cluster scaffold protein carrying a second [4Fe-4S](2+) cluster] + N(6)-octanoyl-L-lysyl-[protein] + 2 oxidized [2Fe-2S]-[ferredoxin] + 2 S-adenosyl-L-methionine + 4 H(+) = [[Fe-S] cluster scaffold protein] + N(6)-[(R)-dihydrolipoyl]-L-lysyl-[protein] + 4 Fe(3+) + 2 hydrogen sulfide + 2 5'-deoxyadenosine + 2 L-methionine + 2 reduced [2Fe-2S]-[ferredoxin] [RHEA:16585]

Pathway: protein lipoylation via endogenous pathway (protein modification) in Candidatus Nanopelagicus abundans.
